Galactose metabolism in Allofrancisella guangzhouensis

Class: Carbohydrate metabolism. Proteins placed by automatic annotation (unreviewed entries).

Member: UDP-glucose 4-epimerase (EC 5.1.3.2). Genes: SD28_06690 (A0A0A8E513)
  UDP-alpha-D-glucose = UDP-alpha-D-galactose [RHEA:22168]
